4-aminobutanoate degradation I

Organism: Panicum hallii
Source: PhalliiCyc enzyme list, placed on PMN pathways by enzyme name (computationally predicted pathway/genome database)

Identifier: PWY-6535
Synonyms: γ-amino-butyrate shunt; GABA degradation; 4-aminobutyrate degradation I; 4-aminobutanoic acid degradation I
Pathway class: 4-Aminobutanoate Degradation
Part of: GABA shunt II
Linked pathways: 4-aminobutanoate -> putrescine degradation I -> putrescine degradation II; succinate -> TCA cycle I (prokaryotic)
Evidence in the reference record: experimental

Summary (from the reference record of this pathway):
General Background 4-aminobutanoate (GABA) is the major inhibitory neurotransmitter in the mammalian brain. Recent findings suggest that GABA has a role as a signal molecule in plants as well [PMID 15003233]. In animals and plants GABA is produced by the cytosolic enzyme glutamate decarboxylase. The most common path for GABA degradation involves transamination to succinate semialdehyde, followed by oxidation to succinate. Diiferent variants of both enzymes are known. The amino-group acceptor for the transamination can be either 2-oxoglutarate (e.g. in mammalian brain [PMID 13044808]) or pyruvate (e.g. in the plant Arabidopsis thaliana ler ). Different variants of the second enzyme, succinate semialdehyde dehydrogenase, were shown to possess different cofactor requirement, for either NAD+, NADP+, or NAD(P)+. The action of glutamate decarboxylase, γ-aminobutyrate aminotransferase and succinate semialdehyde dehydrogenase, combined, defines a short pathway known as the "GABA shunt", since it can channel glutamate into the TCA cycle I (prokaryotic), bypassing two steps of that cycle. While there is no evidence for a special role for GABA in bacteria, the capabillity to degrade it exists in many strains. GABA is present in the environment as a product of plant and animal tissue decay, and many bacteria can synthesize GABA as an intermediate in the degradation of putrescine (see putrescine degradation). The first indication for a bacterial pathway for GABA degradation was found in Pseudomonas fluorescens [PMID 13654294, 13654295]. While some organisms, like Pseudomonas fluorescens, can grow on GABA as the sole carbon and nitrogen source, others, such as Bacillus subtilis, can grow on it only as a nitrogen source [PMID 8951816, 12123465]. About This Pathway This variant of the pathway includes a 2-oxoglutarate-dependent 4-aminobutyrate transaminase and an NAD+-dependent dehydrogenase. This combination of enzymes has been documented in bacteria and animals and in some plants. The transaminase found in animals and bacteria utilizes 2-oxoglutarate (e.g. in mammalian brain [PMID 13044808]). While this form of enzyme appears to be a minor form in plants, studies of ripening tomatoes have shown that in this plant 2-oxoglutarate-dependent activity is significantly higher (4200 times) than pyruvate-dependent activity [PMID 18713763]. Regarding the hydrogenase, NAD-specific variant have been studied from many bacteria, fungi, plants and animals [PMID 6995433, 18713763, 3190233].

Steps:
1. 4-aminobutanoate + 2-oxoglutarate => succinate semialdehyde + L-glutamate (EC 2.6.1.19; GABATRANSAM-RXN)
   enzyme: 4-aminobutyrate aminotransferase, encoded by Pahal.6G067000, Pahal.7G290400
2. succinate semialdehyde + H2O + NAD+ => succinate + NADH + 2 H+ (EC 1.2.1.24; SUCCINATE-SEMIALDEHYDE-DEHYDROGENASE-RXN)
   enzyme: succinate semialdehyde dehydrogenase (NAD+), encoded by Pahal.1G271900, Pahal.1G053700

Genes (4): Pahal.6G067000, Pahal.7G290400, Pahal.1G271900, Pahal.1G053700
